PI Metabolism

Organism: Sus scrofa
Source: Reactome R-SSC-1483255; GO: phospholipid metabolic process (GO:0006644)

Inferred computationally, by protein orthology, from the curated human pathway; names of forms and residue numbers follow that pathway's proteins.

References, PMID: 19196647, 15170460, 18726176, 17605038, 18784754, 18216768, 17330069, 15269334, 18216767, 17035995, 20192774, 20861159, 16828287, 20043944, 20559318

Part of: Phospholipid metabolism
Contains the pathways:
- Synthesis of PIPs at the late endosome membrane
- Synthesis of PIPs in the nucleus
- Synthesis of PIPs at the ER membrane
- Synthesis of PIPs at the early endosome membrane
- Glycerophospholipid catabolism
- Synthesis of PIPs at the plasma membrane
- PI and PC transport between ER and Golgi membranes
- Synthesis of PIPs at the Golgi membrane

Steps:

Step 1: TNFAIP8 proteins transfer PI(4,5)P2, PI(3,4,5)P3 from cytosolic vesicles to plasma membrane
Reaction: PI(4,5)P2, PI(3,4,5)P3 [cytoplasmic vesicle membrane] → PI(4,5)P2, PI(3,4,5)P3 [plasma membrane]
Catalysed by: TNFAIP8 proteins [cytosol], phosphatidylinositol transfer activity
Where:
  PI(4,5)P2, PI(3,4,5)P3 = any of PIP3, PIP2
  PIP3 = 1-phosphatidyl-1D-myo-inositol 3,4,5-trisphosphate(7-)
  PIP2 = 1-phosphatidyl-1D-myo-inositol 4,5-bisphosphate(5-)
  TNFAIP8 proteins = any of TNFAIP8L3 (TIPE3), TNFAIP8, TNFAIP8L1 (TIPE1), TNFAIP8L2 (TIPE2)
References, PMID: 21924498, 25479791, 25314070, 25242044

Members (sub-pathways included) (72): A0A5K1UB41, ARF1, ARF3, BMX, FIG4, GDE1, INPP4A, INPP4B, INPP5D, INPP5E, INPP5F, INPP5J, INPP5K, INPPL1, LOC100625564, MTM1, MTMR1, MTMR12, MTMR14, MTMR2, MTMR3, MTMR4, MTMR6, MTMR7, MTMR8, MTMR9, OCRL, PI4K2A, PI4K2B, PI4KA, PI4KB, PIK3C2A, PIK3C2B, PIK3C2G, PIK3C3, PIK3CB, PIK3CD, PIK3CG, PIK3R1, PIK3R2, PIK3R3, PIK3R4, PIK3R5, PIK3R6, PIKFYVE, PIP4K2A, PIP4K2B, PIP4K2C, PIP4P1, PIP5K1A, PIP5K1B, PIP5K1C, PITPNB, PLEKHA1, PLEKHA2, PLEKHA4, PLEKHA5, PLEKHA6, PLEKHA8, PNPLA6, PTEN, PTPN13, RUFY1, SACM1L, SBF1, SYNJ1, SYNJ2, TIPE1, TIPE2, TIPE3, TNFAIP8, VAC14